Clusters of the STRING functional association network
Organism: Martinezella rhizogenes

Mixed, incl. Malate/L-lactate dehydrogenase, and MltA-interacting protein MipA: AQS63070.1, AQS63139.1, AQS63259.1, AQS63280.1, AQS62413.1, AQS63308.1, AQS62574.1, AQS63309.1, AQS62576.1, AQS62974.1, AQS63528.1, AQS63721.1, AQS64302.1
Mixed, incl. MltA-interacting protein MipA, and YqgF/RNase H-like domain: AQS63139.1, AQS63259.1, AQS63280.1, AQS62413.1, AQS63308.1, AQS62574.1, AQS63309.1, AQS62576.1
Mismatch repair, and DNA repair: dnaG, recN, ligA, AQS61290.1, AQS63131.1, uvrB, recA, recJ, uvrA, AQS61862.1, topA, AQS62021.1, uvrC, B0909_07815, AQS62187.1, radA, mutL, mutS, dnaA, AQS62841.1, AQS62859.1, polA, dnaX, RecQ, AQS63595.1, RecX, ruvC, ruvA, ruvB, AQS65004.1, AQS65005.1, dnaE2, AQS65088.1
Malate/L-lactate dehydrogenase, and Sodium Bile acid symporter family: AQS63070.1, AQS62974.1, AQS63528.1, AQS63721.1, AQS64302.1
DNA repair, and DNA helicase activity: dnaG, recN, ligA, AQS63131.1, uvrB, recA, recJ, uvrA, topA, uvrC, AQS62187.1, radA, mutL, mutS, dnaA, polA, RecQ, AQS63595.1, RecX, ruvC, ruvA, ruvB
Mixed, incl. EamA-like transporter family, and ABC transporter transmembrane region: AQS60952.1, AQS61048.1, AQS61049.1, AQS61064.1, AQS61148.1, trmL, AQS61150.1, AQS61152.1, AQS63112.1, AQS63113.1, AQS61187.1, AQS61188.1, AQS61189.1, AQS61190.1, B0909_03145, AQS63140.1, AQS61429.1, AQS61430.1, AQS61431.1, AQS61432.1, HspQ, AQS61548.1, AQS61575.1, AQS61576.1, AQS61695.1, AQS63192.1, B0909_07105, AQS62051.1, AQS62209.1, AQS62228.1, AQS62272.1, AQS62630.1, AQS63367.1, AQS62940.1, AQS62941.1, AQS62942.1, AQS63368.1, AQS63380.1, AQS63047.1, AQS64036.1, AQS64037.1, AQS64122.1, AQS65257.1, AQS64123.1, AQS64124.1, AQS64148.1, AQS65263.1, AQS64386.1, AQS64387.1
Mixed, incl. EamA-like transporter family, and Recombinase: AQS60952.1, AQS61048.1, AQS61049.1, AQS61064.1, AQS61187.1, AQS61188.1, AQS61189.1, AQS61190.1, HspQ, AQS61548.1, AQS61695.1, AQS63192.1, AQS62228.1, AQS62272.1, AQS63367.1, AQS62940.1, AQS62941.1, AQS62942.1, AQS63368.1, AQS63380.1, AQS64036.1, AQS64037.1, AQS64148.1, AQS65263.1, AQS64386.1, AQS64387.1
Mixed, incl. EamA-like transporter family, and Recombinase: AQS61048.1, AQS61049.1, AQS61695.1, AQS63192.1, AQS62272.1, AQS63367.1, AQS62940.1, AQS62941.1, AQS62942.1, AQS63368.1, AQS63380.1, AQS64036.1, AQS64037.1, AQS64148.1, AQS65263.1, AQS64386.1, AQS64387.1
EamA-like transporter family, and Recombinase: AQS61048.1, AQS61049.1, AQS61695.1, AQS63192.1, AQS62272.1, AQS63380.1, AQS64036.1, AQS64037.1, AQS64148.1, AQS65263.1, AQS64386.1, AQS64387.1
EamA-like transporter family: AQS63192.1, AQS62272.1, AQS64148.1, AQS65263.1, AQS64386.1, AQS64387.1
Nucleotide excision repair, and DNA damage sensor activity: ligA, AQS63131.1, uvrB, recA, recJ, uvrA, topA, uvrC, mutL, mutS, polA, RecQ, AQS63595.1
Mixed, incl. DNA damage sensor activity, and DHHA1 domain: recA, recJ, topA, mutL, mutS, polA, RecQ
Mixed, incl. NlpC/P60 family, and Transcription regulators MarR/SlyA-like: AQS63367.1, AQS62940.1, AQS62941.1, AQS62942.1, AQS63368.1
EamA-like transporter family, and Response to heat: AQS60952.1, AQS61064.1, HspQ, AQS61548.1, AQS62228.1
Mixed, incl. ABC transporter transmembrane region, and RNA methyltransferase activity: AQS61148.1, trmL, AQS61150.1, AQS61152.1, AQS63112.1, AQS63113.1, B0909_03145, AQS63140.1, AQS61429.1, AQS61430.1, AQS61431.1, AQS61432.1, AQS61575.1, AQS61576.1, B0909_07105, AQS62051.1, AQS62209.1, AQS62630.1, AQS63047.1, AQS64122.1, AQS65257.1, AQS64123.1, AQS64124.1
Mixed, incl. ABC transporter transmembrane region, and PhoU domain: AQS61148.1, trmL, AQS61150.1, AQS61152.1, AQS63112.1, AQS63113.1, B0909_03145, AQS63140.1, AQS61429.1, AQS61430.1, AQS61431.1, AQS61432.1, AQS61575.1, AQS61576.1, AQS62051.1, AQS62209.1
Mixed, incl. ABC-2 type transporter, and Extensin-like protein C-terminus: AQS63140.1, AQS61429.1, AQS61430.1, AQS61431.1, AQS61432.1, AQS62051.1
Type 1 protein exporter, and Mtb iron assimilation by chelation: AQS61152.1, AQS63112.1, AQS63113.1, B0909_03145, AQS62209.1
Mixed, incl. Ribokinase-like, and HI0933-like protein: B0909_07105, AQS62630.1, AQS63047.1, AQS64122.1, AQS65257.1, AQS64123.1, AQS64124.1
Mixed, incl. Cytoskeleton, and Gluconokinase activity: AQS62198.1, AQS62200.1, AQS62201.1, AQS62202.1, AQS62203.1, RarD, AQS63012.1, AQS63013.1, AQS63383.1, B0909_20395, AQS64612.1
Endomembrane system, and Endonuclease: AQS62200.1, AQS62201.1, AQS62202.1, AQS62203.1, RarD
Mixed, incl. Helix_turn_helix, arabinose operon control protein, and Valine transport: AQS60870.1, AQS60871.1, AQS61100.1, AQS61297.1, AQS61298.1, AQS61299.1, AQS61340.1, AQS61552.1, AQS61920.1, AQS62189.1, AQS62190.1, AQS63244.1, AQS62192.1, AQS62375.1, AQS62376.1, AQS62377.1, B0909_09135, AQS62683.1, AQS63331.1, AQS62685.1, AQS62693.1, AQS63343.1, AQS62897.1, AQS62898.1, AQS62899.1, AQS62901.1, AQS63362.1, AQS62920.1, AQS63401.1, AQS63540.1, AQS63559.1, AQS63567.1, AQS63623.1, AQS63624.1, AQS63650.1, AQS63693.1, AQS63694.1, AQS63695.1, AQS63697.1, AQS63698.1, AQS63699.1, AQS63729.1, AQS63730.1, AQS63731.1, AQS63732.1, AQS64222.1, AQS64910.1, AQS65008.1, AQS65031.1, AQS65032.1
Mixed, incl. Helix_turn_helix, arabinose operon control protein, and Valine transport: AQS60870.1, AQS60871.1, AQS61100.1, AQS61297.1, AQS61298.1, AQS61299.1, AQS61340.1, AQS61552.1, AQS61920.1, AQS62189.1, AQS62190.1, AQS63244.1, AQS62192.1, AQS62375.1, AQS62376.1, AQS62377.1, B0909_09135, AQS62683.1, AQS63331.1, AQS62685.1, AQS62693.1, AQS63343.1, AQS63362.1, AQS62920.1, AQS63401.1, AQS63540.1, AQS63559.1, AQS63567.1, AQS63623.1, AQS63624.1, AQS63650.1, AQS63729.1, AQS63730.1, AQS63731.1, AQS63732.1, AQS64222.1, AQS64910.1, AQS65008.1, AQS65031.1, AQS65032.1
Helix_turn_helix, arabinose operon control protein, and Valine transport: AQS60870.1, AQS60871.1, AQS61100.1, AQS61297.1, AQS61298.1, AQS61299.1, AQS61340.1, AQS61552.1, AQS61920.1, AQS62189.1, AQS62190.1, AQS63244.1, AQS62192.1, B0909_09135, AQS63343.1, AQS63362.1, AQS62920.1, AQS63401.1, AQS63540.1, AQS63559.1, AQS63567.1, AQS63623.1, AQS63624.1, AQS63650.1, AQS63729.1, AQS63730.1, AQS63731.1, AQS63732.1, AQS64222.1, AQS64910.1, AQS65008.1, AQS65031.1, AQS65032.1
Helix_turn_helix, arabinose operon control protein, and Cupin 2, conserved barrel: AQS60870.1, AQS60871.1, AQS61100.1, AQS61340.1, AQS61552.1, AQS61920.1, B0909_09135, AQS63343.1, AQS63362.1, AQS62920.1, AQS63401.1, AQS63540.1, AQS63559.1, AQS63567.1, AQS63623.1, AQS63624.1, AQS63650.1, AQS63729.1, AQS63730.1, AQS63731.1, AQS63732.1, AQS64222.1, AQS64910.1, AQS65008.1, AQS65031.1, AQS65032.1
Helix_turn_helix, arabinose operon control protein: AQS61340.1, AQS61552.1, AQS61920.1, B0909_09135, AQS63343.1, AQS63362.1, AQS62920.1, AQS63401.1, AQS63540.1, AQS63559.1, AQS63567.1, AQS63650.1, AQS64222.1, AQS64910.1, AQS65008.1, AQS65031.1, AQS65032.1
Helix_turn_helix, arabinose operon control protein: AQS61552.1, AQS61920.1, B0909_09135, AQS63343.1, AQS63401.1, AQS63540.1, AQS63559.1, AQS63567.1, AQS63650.1, AQS64222.1, AQS65008.1, AQS65032.1
Cupin, and AraC-like ligand binding domain: AQS63343.1, AQS63401.1, AQS63540.1, AQS65008.1, AQS65032.1
Mixed, incl. AraC-binding-like domain, and DNA binding HTH domain, AraC-type: AQS61552.1, AQS61920.1, B0909_09135, AQS63559.1, AQS63567.1
Nucleotide excision repair: ligA, AQS63131.1, uvrB, uvrA, uvrC, AQS63595.1
Mixed, incl. Cupin, and Steroid metabolic process: AQS63623.1, AQS63624.1, AQS63729.1, AQS63730.1, AQS63731.1, AQS63732.1
Mixed, incl. Valine transport, and Branched-chain amino acid transport protein (AzlD): AQS61297.1, AQS61298.1, AQS61299.1, AQS62189.1, AQS62190.1, AQS63244.1, AQS62192.1
Mixed, incl. Response to superoxide, and Calcineurin-like phosphoesterase: AQS62375.1, AQS62376.1, AQS62377.1, AQS62683.1, AQS63331.1, AQS62685.1, AQS62693.1
Mixed, incl. Peptidyl-serine acetylation, and Isochorismatase family: AQS62897.1, AQS62898.1, AQS62899.1, AQS62901.1, AQS63693.1, AQS63694.1
Mixed, incl. Adenylyl- / guanylyl cyclase, catalytic domain, and 3,5-cyclic-AMP phosphodiesterase activity: AQS63083.1, AQS63084.1, AQS61116.1, AQS61151.1, AQS61981.1, AQS61982.1, AQS61983.1, CreD, AQS62136.1, AQS62772.1, AQS62788.1, AQS62789.1, AQS62912.1, AQS62913.1, AQS63414.1, B0909_15050, AQS64146.1, AQS64175.1, AQS64176.1, AQS64951.1, AQS64952.1, AQS64953.1, AQS64954.1
Mixed, incl. Lipid catabolic process, and MFS_1 like family: AQS63083.1, AQS63084.1, CreD, AQS62788.1, AQS62789.1, AQS62912.1, AQS62913.1, B0909_15050, AQS64951.1, AQS64952.1, AQS64953.1, AQS64954.1
Mixed, incl. MFS_1 like family, and Lipid catabolic process: AQS63083.1, AQS63084.1, CreD, AQS62912.1, AQS62913.1, B0909_15050
Mixed, incl. Adenylyl- / guanylyl cyclase, catalytic domain, and 3,5-cyclic-AMP phosphodiesterase activity: AQS61116.1, AQS61151.1, AQS61981.1, AQS61982.1, AQS61983.1, AQS62136.1, AQS62772.1, AQS63414.1, AQS64146.1, AQS64175.1, AQS64176.1
Adenylyl- / guanylyl cyclase, catalytic domain, and 3,5-cyclic-AMP phosphodiesterase activity: AQS61151.1, AQS62136.1, AQS62772.1, AQS63414.1, AQS64146.1
Mixed, incl. Lipase activity, and NIPSNAP: AQS61981.1, AQS61982.1, AQS61983.1, AQS64175.1, AQS64176.1
